MapMan bin: Photosynthesis > photorespiration > aminotransferase activities > serine-glyoxylate transaminase
Species: Beta vulgaris subsp. vulgaris
Database: MapMan bin assignment (MapMan store resource 534)
Identifier: 1.3.3.2
Parent bin: Photosynthesis > photorespiration > aminotransferase activities

Genes assigned to this bin (1):
- bv4_073470_iswc
